EMBL GEMs Desulfoluna spongiiphila AA1: Membrane bioenergetics
Organism: Desulfoluna spongiiphila AA1
3 reactions and 2 genes.
The model file names no subsystems; reactions are grouped by the subsystem or pathway that their identifiers have in BiGG, VMH, KEGG or MetaCyc, so a group may be only a fragment of its pathway.

reaction | equation | compartment | EC | gene rule | PMID
FMNRy: FMN reductase  NADPH dependent | FMN + H+ + Nicotinamide adenine dinucleotide phosphate - reduced → Nicotinamide adenine dinucleotide phosphate + Flavin mononucleotide reduced | cytosol | - | WP_092214160.1 | -
CYTB_B3: Menauinol oxidase  72 protons | 4 H+ [cytosol] + 0.5 O2 [cytosol] + Menaquinol 7 [cytosol] → H2O [cytosol] + 4 H+ [extracellular space] + Menaquinone 7 [cytosol] | several | - | - | -
NADH4: NADH dehydrogenase  Menaquinone 7  no proton | H+ + Nicotinamide adenine dinucleotide - reduced + Menaquinone 7 → Nicotinamide adenine dinucleotide + Menaquinol 7 | cytosol | - | WP_092208274.1 | -